Cell cycle organisation > DNA replication > telomere replication > telomerase ribonucleoprotein complex
Phyllostachys edulis, MapMan bin assignment (PLAZA 5.0)

Identifier: 13.2.5.1
Parent bin: Cell cycle organisation > DNA replication > telomere replication
Child terms with annotated genes: Cell cycle organisation > DNA replication > telomere replication > telomerase ribonucleoprotein complex > reverse transcriptase protein component TERT (1); Cell cycle organisation > DNA replication > telomere replication > telomerase ribonucleoprotein complex > associated component POT (1); Cell cycle organisation > DNA replication > telomere replication > telomerase ribonucleoprotein complex > associated TERT:POT-interacting component ARM (3)

Cell cycle organisation > DNA replication > telomere replication > telomerase ribonucleoprotein complex > reverse transcriptase protein component TERT (1):
PH02Gene30284

Cell cycle organisation > DNA replication > telomere replication > telomerase ribonucleoprotein complex > associated component POT (1):
PH02Gene03999

Cell cycle organisation > DNA replication > telomere replication > telomerase ribonucleoprotein complex > associated TERT:POT-interacting component ARM (3):
PH02Gene04892, PH02Gene02548, PH02Gene13303
